Alanine and Aspartate Metabolism in Flavobacterium psychrophilum JIP02 86
Subsystem of EMBL GEMs Flavobacterium psychrophilum JIP02 86, a genome-scale metabolic model of Flavobacterium psychrophilum JIP02 86. It holds 6 reactions and 8 genes.
The model file names no subsystems; reactions are grouped by the subsystem or pathway that their identifiers have in BiGG, VMH, KEGG or MetaCyc, so a group may be only a fragment of its pathway.

- L-Alanine ⇌ D-Alanine in the cytosol. Alanine racemase (EC 5.1.1.1), encoded by YP_001295969.1.
- 2-Oxoglutarate + L-Alanine ⇌ L-Glutamate + Pyruvate in the cytosol. L-alanine transaminase (EC 2.6.1.2), encoded by YP_001296570.1.
- 2-Oxoglutarate + L-Aspartate ⇌ L-Glutamate + Oxaloacetate in the cytosol. Aspartate transaminase (EC 2.6.1.1), encoded by YP_001295185.1 or YP_001295341.1 or YP_001296570.1.
- L-Asparagine + H2O → L-Aspartate + Ammonium in the periplasm. L-asparaginase (EC 3.5.1.38), encoded by YP_001297148.1.
- L-Asparagine + H2O → L-Aspartate + Ammonium in the cytosol. L-asparaginase (EC 3.5.1.38), encoded by YP_001296008.1 or YP_001297148.1.
- L-Aspartate + ATP + L-Glutamine + H2O → AMP + L-Asparagine + L-Glutamate + H+ + Diphosphate in the cytosol. Asparagine synthase (glutamine-hydrolysing) (EC 6.3.5.4), encoded by YP_001295450.1 or YP_001296863.1.